Organism: Nitrospirillum viridazoti CBAmc. Proteins placed by automatic annotation (unreviewed entries).

Member: fructose-bisphosphate aldolase (EC 4.1.2.13). Genes: Y958_13950 (A0A248JV41)
  beta-D-fructose 1,6-bisphosphate = D-glyceraldehyde 3-phosphate + dihydroxyacetone phosphate [RHEA:14729]

Pathway: Calvin cycle (carbohydrate biosynthesis) in Nitrospirillum viridazoti CBAmc.
